Organism: Notothenia coriiceps. Proteins placed by automatic annotation (unreviewed entries).

Other members. Genes: oxct1a (A0A6I9MRE6)

Pathway: succinyl-CoA degradation (ketone metabolism) in Notothenia coriiceps.
